EMBL GEMs Coprobacter secundus 177: Pentose phosphate pathway
Organism: Coprobacter secundus 177
12 reactions and 10 genes.
The model file names no subsystems; reactions are grouped by the subsystem or pathway that their identifiers have in BiGG, VMH, KEGG or MetaCyc, so a group may be only a fragment of its pathway.

1. 2-dehydro-3-deoxy-phosphogluconate aldolase (EDA), EC 4.1.2.55
   2-Dehydro-3-deoxy-D-gluconate 6-phosphate -> Glyceraldehyde 3-phosphate + Pyruvate  (cytosol)
   Genes: WP_021931205.1

2. Transketolase (TKT1), EC 2.2.1.1
   Alpha-D-Ribose 5-phosphate + D-Xylulose 5-phosphate <-> Glyceraldehyde 3-phosphate + Sedoheptulose 7-phosphate  (cytosol)
   Genes: WP_044228346.1

3. Transketolase (TKT2), EC 2.2.1.1
   D-Erythrose 4-phosphate + D-Xylulose 5-phosphate <-> D-Fructose 6-phosphate + Glyceraldehyde 3-phosphate  (cytosol)
   Genes: WP_044228346.1

4. Phosphofructokinase (s7p) (PFK_3), EC 2.7.1.11
   ATP + Sedoheptulose 7-phosphate -> ADP + H+ + Sedoheptulose 1,7-bisphosphate  (cytosol)
   Genes: WP_044225938.1

5. Sedoheptulose 1,7-bisphosphate D-glyceraldehyde-3-phosphate-lyase (FBA3), EC 4.1.2.13
   Sedoheptulose 1,7-bisphosphate <-> Dihydroxyacetone phosphate + D-Erythrose 4-phosphate  (cytosol)
   Genes: WP_021929719.1

6. Glucose 6-phosphate dehydrogenase (G6PDH2r), EC 1.1.1.49
   D-Glucose 6-phosphate + NADP+ <-> 6-phospho-D-glucono-1,5-lactone + H+ + NADPH  (cytosol)
   Genes: WP_044230569.1

7. 6-phosphogluconolactonase (PGL), EC 3.1.1.31
   6-phospho-D-glucono-1,5-lactone + H2O -> 6-Phospho-D-gluconate + H+  (cytosol)
   Genes: WP_044230570.1

8. Phosphogluconate dehydrogenase (GND), EC 1.1.1.44
   6-Phospho-D-gluconate + NADP+ -> CO2 + NADPH + D-Ribulose 5-phosphate  (cytosol)
   Genes: WP_044230568.1

9. Ribulose 5-phosphate 3-epimerase (RPE), EC 5.1.3.1
   D-Ribulose 5-phosphate <-> D-Xylulose 5-phosphate  (cytosol)
   Genes: WP_044229135.1

10. Ribose-5-phosphate isomerase (RPI), EC 5.3.1.6
   Alpha-D-Ribose 5-phosphate <-> D-Ribulose 5-phosphate  (cytosol)
   Genes: WP_044227403.1

11. Glucose 6 phosphate isomerase (G6PI), EC 5.3.1.9
   D-Glucose 6-phosphate <-> Beta D glucose 6 phosphate  (cytosol)
   Genes: WP_044225767.1

12. Beta-D-Glucose-6-phosphate NADP+ 1-oxoreductase (G6PBDH), EC 1.1.1.49
   NADP+ + Beta D glucose 6 phosphate -> 6-phospho-D-glucono-1,5-lactone + H+ + NADPH  (cytosol)
   Genes: WP_044230569.1